Glycerophospholipid metabolism in Alloprevotella sp. oral taxon 473
Subsystem of Prevotella sp oral taxon 473 str F0040 (ModelSEED/AGORA2_models), a genome-scale metabolic model of Alloprevotella sp. oral taxon 473. It holds 79 reactions and 6 genes.
The model file names no subsystems; reactions are grouped by the subsystem or pathway that their identifiers have in BiGG, VMH, KEGG or MetaCyc, so a group may be only a fragment of its pathway.

- 1-acyl-sn-glycerol 3-phosphate(2-) + Dodecanoyl-ACP (n-C12:0ACP) => acyl carrier protein + 1,2-didodecanoyl-sn-glycerol 3-phosphate in the cytoplasm. 1-tetradecanoyl-sn-glycerol 3-phosphate O-acyltransferase (n-C12:0) (EC 2.3.1.51), encoded by HMPREF9999_RS02365.
- 2-methylbutanoyl-CoA(4-) + acyl carrier protein <=> 2-methylbutanoyl-ACP,2-methylbutyryl-ACP + CoA in the cytoplasm. 2-methylbutanoyl-CoA[acyl-carrier-protein] transferase (EC 2.3.1.180), encoded by HMPREF9999_RS06535.
- 14-methyl-hexa-decanoyl-ACP + CoA <=> acyl carrier protein + fa12coa,Anteiso-C17:0 CoA Anteisoheptadecanoyl-CoA in the cytoplasm. 14-methyl-hexa-decanoyl-ACP[acyl-carrier-protein] transferase (EC 2.3.1.180), encoded by HMPREF9999_RS06535.
- 12-methyl-tetra-decanoyl-ACP + CoA <=> acyl carrier protein + fa4coa,Anteiso-C15:0 CoA Anteisopentadecanoyl-CoA in the cytoplasm. 12-methyl-tetra-decanoyl-ACP[acyl-carrier-protein] transferase (EC 2.3.1.180), encoded by HMPREF9999_RS06535.
- acyl carrier protein + isobutyryl-CoA(4-) <=> 2-methylpropionyl-ACP,isobutyryl-ACP + CoA in the cytoplasm. 2-methylpropionyl-CoA[acyl-carrier-protein] transferase (EC 2.3.1.180), encoded by HMPREF9999_RS06535.
- 14-methyl-pentadecanoyl-ACP + CoA <=> acyl carrier protein + fa6coa,Iso-C16:0 CoA Isohexadecanoyl-CoA in the cytoplasm. 14-methyl-pentadecanoyl-ACP[acyl-carrier-protein] transferase (EC 2.3.1.180), encoded by HMPREF9999_RS06535.
- 15-methyl-hexa-decanoyl-ACP + CoA <=> acyl carrier protein + fa11coa, Iso-C17:0 CoA Isoheptadecanoyl-CoA in the cytoplasm. 15-methyl-hexa-decanoyl-ACP[acyl-carrier-protein] transferase (EC 2.3.1.180), encoded by HMPREF9999_RS06535.
- 13-methyl-tetra-decanoyl-ACP + CoA <=> acyl carrier protein + fa3coa,Iso-C15:0 CoA Isopentadecanoyl-CoA in the cytoplasm. 13-methyl-tetra-decanoyl-ACP[acyl-carrier-protein] transferase (EC 2.3.1.180), encoded by HMPREF9999_RS06535.
- 12-methyl-tridecanoyl-ACP + CoA <=> acyl carrier protein + fa1coa,Iso-C14:0 CoA Isotetradecanoyl-CoA in the cytoplasm. 12-methyl-tridecanoyl-ACP[acyl-carrier-protein] transferase (EC 2.3.1.180), encoded by HMPREF9999_RS06535.
- acyl carrier protein + Isovaleryl-CoA <=> 3-methylbutanoyl-ACP,isovaleryl-ACP + CoA in the cytoplasm. 3-methylbutanoyl-CoA[acyl-carrier-protein] transferase (EC 2.3.1.180), encoded by HMPREF9999_RS06535.
- CoA + Palmitoyl-ACP (n-C16:0ACP) <=> acyl carrier protein + Palmitoyl-CoA (n-C16:0CoA) in the cytoplasm. hexadecanoyl-ACP[acyl-carrier-protein] transferase (EC 2.3.1.180), encoded by HMPREF9999_RS06535.
- CoA + Octadecanoyl-ACP (n-C18:0ACP) <=> acyl carrier protein + Stearoyl-CoA (n-C18:0CoA) in the cytoplasm. stearyl-ACP[acyl-carrier-protein] transferase (EC 2.3.1.180), encoded by HMPREF9999_RS06535.
- CoA + Myristoyl-ACP (n-C14:0ACP) <=> acyl carrier protein + Tetradecanoyl-CoA (n-C14:0CoA) in the cytoplasm. tetradecanoyl-ACP[acyl-carrier-protein] transferase (EC 2.3.1.180), encoded by HMPREF9999_RS06535.
- 1-tetradecanoyl-sn-glycerol 3-phosphate + Tetradecanoyl-CoA (n-C14:0CoA) => CoA + 1,2-ditetradecanoyl-sn-glycerol 3-phosphate in the cytoplasm. myristoyl-1-acylglycerol-3-phosphate O-acyltransferase (EC 2.3.1.51), encoded by HMPREF9999_RS02365.
- CTP + H+ + 1,2-ditetradecanoyl-sn-glycerol 3-phosphate => CDP-1,2-ditetradecanoylglycerol + Diphosphate in the cytoplasm. CDP-diacylglycerol synthetase (n-C14:0) (EC 2.7.7.41), encoded by HMPREF9999_RS01840.
- CDP-1,2-ditetradecanoylglycerol + L-serine => CMP + H+ + phosphatidylserine (ditetradecanoyl, n-C14:0) in the cytoplasm. Phosphatidylserine syntase (n-C14:0) (EC 2.7.8.8), encoded by HMPREF9999_RS04690.
- H+ + phosphatidylserine (ditetradecanoyl, n-C14:0) => CO2 + phosphatidylethanolamine (ditetradecanoyl, n-C14:0) in the cytoplasm. Phosphatidylserine decarboxylase (n-C14:0) (EC 4.1.1.65), encoded by HMPREF9999_RS04685.
- 1-octadecanoyl-sn-glycerol 3-phosphate + Stearoyl-CoA (n-C18:0CoA) => CoA + 1,2-dioctadecanoyl-sn-glycerol 3-phosphate in the cytoplasm. stearoyl-1-acylglycerol-3-phosphate O-acyltransferase (EC 2.3.1.51), encoded by HMPREF9999_RS02365.
- H+ + 1,2-dioctadecanoyl-sn-glycerol 3-phosphate + Phosphatidylglycerol (dioctadecanoyl, n-C18:0) => cardiolipin (tetraoctadecanoyl, n-C18:0) + H2O in the cytoplasm. cardiolipin hydrolase periplasm n C18 0, no gene assigned.
- 2 Phosphatidylglycerol (dioctadecanoyl, n-C18:0) <=> cardiolipin (tetraoctadecanoyl, n-C18:0) + Glycerol in the cytoplasm. stearoyl-cardiolipin synthase (EC 2.7.8.-), no gene assigned.
- 2 Phosphatidylglycerol (14-methyl-hexadecanoyl, anteiso-C17) <=> cardiolipin (14-methyl-hexadecanoyl, anteiso-C17) + Glycerol in the cytoplasm. anteisoheptadecanoyl-cardiolipin synthase (EC 2.7.8.-), no gene assigned.
- 2 Phosphatidylglycerol (15-methyl-hexadecanoyl, iso-C17) <=> cardiolipin (15-methyl-hexadecanoyl, iso-C17) + Glycerol in the cytoplasm. isoheptadecanoyl-cardiolipin synthase (EC 2.7.8.-), no gene assigned.
- CTP + H+ + 1,2-dioctadecanoyl-sn-glycerol 3-phosphate => CDP-1,2-dioctadecanoylglycerol + Diphosphate in the cytoplasm. CDP-diacylglycerol synthetase (n-C18:0) (EC 2.7.7.41), encoded by HMPREF9999_RS01840.
- CDP-1,2-dioctadecanoylglycerol + L-serine => CMP + H+ + phosphatidylserine (dioctadecanoyl, n-C18:0) in the cytoplasm. Phosphatidylserine syntase (n-C18:0) (EC 2.7.8.8), encoded by HMPREF9999_RS04690.
- H+ + phosphatidylserine (dioctadecanoyl, n-C18:0) => CO2 + phosphatidylethanolamine (dioctadecanoyl, n-C18:0) in the cytoplasm. Phosphatidylserine decarboxylase (n-C18:0) (EC 4.1.1.65), encoded by HMPREF9999_RS04685.
- 1-hexadecanoyl-sn-glycerol 3-phosphate + Palmitoyl-CoA (n-C16:0CoA) => CoA + 1,2-dihexadecanoyl-sn-glycerol 3-phosphate in the cytoplasm. palmitoyl-1-acylglycerol-3-phosphate O-acyltransferase (EC 2.3.1.51), encoded by HMPREF9999_RS02365.
- CTP + H+ + 1,2-dihexadecanoyl-sn-glycerol 3-phosphate => CDP-1,2-dihexadecanoylglycerol + Diphosphate in the cytoplasm. CDP-diacylglycerol synthetase (n-C16:0) (EC 2.7.7.41), encoded by HMPREF9999_RS01840.
- CDP-1,2-dihexadecanoylglycerol + L-serine => CMP + H+ + phosphatidylserine (dihexadecanoyl, n-C16:0) in the cytoplasm. Phosphatidylserine syntase (n-C16:0) (EC 2.7.8.8), encoded by HMPREF9999_RS04690.
- H+ + phosphatidylserine (dihexadecanoyl, n-C16:0) => CO2 + phosphatidylethanolamine (dihexadecanoyl, n-C16:0) in the cytoplasm. Phosphatidylserine decarboxylase (n-C16:0) (EC 4.1.1.65), encoded by HMPREF9999_RS04685.
- 1-isotetradecanoyl-sn-glycerol 3-phosphate (12-methyl-tridecanoyl, iso-C14) + fa1coa,Iso-C14:0 CoA Isotetradecanoyl-CoA => CoA + H+ + 1,2-diisotetradecanoyl-sn-glycerol 3-phosphate (12-methyl-tridecanoyl, iso-C14) in the cytoplasm. isotetradecanoyl-1-acylglycerol-3-phosphate O-acyltransferase (EC 2.3.1.51), encoded by HMPREF9999_RS02365.
- CTP + H+ + 1,2-diisotetradecanoyl-sn-glycerol 3-phosphate (12-methyl-tridecanoyl, iso-C14) => CDP-1,2-diisotetradecanoylglycerol (12-methyl-tridecanoyl, iso-C14) + Diphosphate in the cytoplasm. isotetradecanoyl-phosphatidate cytidylyltransferase (EC 2.7.7.41), encoded by HMPREF9999_RS01840.
- CDP-1,2-diisotetradecanoylglycerol (12-methyl-tridecanoyl, iso-C14) + L-serine => CMP + H+ + Phosphatidylserine (12-methyl-tridecanoyl, iso-C14) in the cytoplasm. isotetradecanoyl-CDPdiacylglycerol-serine O-phosphatidyltransferase (EC 2.7.8.8), encoded by HMPREF9999_RS04690.
- H+ + Phosphatidylserine (12-methyl-tridecanoyl, iso-C14) => CO2 + Phosphatidylethanolamine (12-methyl-tridecanoyl, iso-C14) in the cytoplasm. isotetradecanoyl-phosphatidylserine decarboxylase (EC 4.1.1.65), encoded by HMPREF9999_RS04685.
- 1-isopentadecanoyl-sn-glycerol 3-phosphate (13-methyl-tetradecanoyl, iso-C15) + fa3coa,Iso-C15:0 CoA Isopentadecanoyl-CoA => CoA + H+ + 1,2-diisopentadecanoyl-sn-glycerol 3-phosphate (13-methyl-tetradecanoyl, iso-C15) in the cytoplasm. isopentadecanoyl-1-acylglycerol-3-phosphate O-acyltransferase (EC 2.3.1.51), encoded by HMPREF9999_RS02365.
- CTP + H+ + 1,2-diisopentadecanoyl-sn-glycerol 3-phosphate (13-methyl-tetradecanoyl, iso-C15) => CDP-1,2-diisopentadecanoylglycerol (13-methyl-tetradecanoyl, iso-C15) + Diphosphate in the cytoplasm. isopentadecanoyl-phosphatidate cytidylyltransferase (EC 2.7.7.41), encoded by HMPREF9999_RS01840.
- CDP-1,2-diisopentadecanoylglycerol (13-methyl-tetradecanoyl, iso-C15) + L-serine => CMP + H+ + Phosphatidylserine (13-methyl-tetradecanoyl, iso-C15) in the cytoplasm. isopentadecanoyl-CDPdiacylglycerol-serine O-phosphatidyltransferase (EC 2.7.8.8), encoded by HMPREF9999_RS04690.
- H+ + Phosphatidylserine (13-methyl-tetradecanoyl, iso-C15) => CO2 + Phosphatidylethanolamine (13-methyl-tetradecanoyl, iso-C15) in the cytoplasm. isopentadecanoyl-phosphatidylserine decarboxylase (EC 4.1.1.65), encoded by HMPREF9999_RS04685.
- 1-isoheptadecanoyl-sn-glycerol 3-phosphate (15-methyl-hexadecanoyl, iso-C17) + fa11coa, Iso-C17:0 CoA Isoheptadecanoyl-CoA => CoA + 1,2-diisoheptadecanoyl-sn-glycerol 3-phosphate (15-methyl-hexadecanoyl, iso-C17) in the cytoplasm. isoheptadecanoyl-1-acylglycerol-3-phosphate O-acyltransferase (EC 2.3.1.51), encoded by HMPREF9999_RS02365.
- CTP + H+ + 1,2-diisoheptadecanoyl-sn-glycerol 3-phosphate (15-methyl-hexadecanoyl, iso-C17) => CDP-1,2-diisoheptadecanoylglycerol (15-methyl-hexadecanoyl, iso-C17) + Diphosphate in the cytoplasm. isoheptadecanoyl-phosphatidate cytidylyltransferase (EC 2.7.7.41), encoded by HMPREF9999_RS01840.
- CDP-1,2-diisoheptadecanoylglycerol (15-methyl-hexadecanoyl, iso-C17) + Glycerol 3-phosphate => CMP + H+ + Phosphatidylglycerophosphate (15-methyl-hexadecanoyl, iso-C17) in the cytoplasm. isoheptadecanoyl-CDPdiacylglycerolsn-glycerol-3-phosphate 3-phosphatidyltransferase (EC 2.7.8.5), no gene assigned.
- H2O + Phosphatidylglycerophosphate (15-methyl-hexadecanoyl, iso-C17) => Phosphatidylglycerol (15-methyl-hexadecanoyl, iso-C17) + phosphate in the cytoplasm. isoheptadecanoyl-Phosphatidylglycerophosphate phosphohydrolase (EC 3.1.3.27), no gene assigned.
- CDP-1,2-diisoheptadecanoylglycerol (15-methyl-hexadecanoyl, iso-C17) + L-serine => CMP + H+ + Phosphatidylserine (15-methyl-hexadecanoyl, iso-C17) in the cytoplasm. isoheptadecanoyl-CDPdiacylglycerol-serine O-phosphatidyltransferase (EC 2.7.8.8), encoded by HMPREF9999_RS04690.
- H+ + Phosphatidylserine (15-methyl-hexadecanoyl, iso-C17) => CO2 + Phosphatidylethanolamine (15-methyl-hexadecanoyl, iso-C17) in the cytoplasm. isoheptadecanoyl-phosphatidylserine decarboxylase (EC 4.1.1.65), encoded by HMPREF9999_RS04685.
- Glycerol 3-phosphate + fa11coa, Iso-C17:0 CoA Isoheptadecanoyl-CoA => 1-isoheptadecanoyl-sn-glycerol 3-phosphate (15-methyl-hexadecanoyl, iso-C17) + CoA in the cytoplasm. isoheptadecanoyl-glycerol-3-phosphate O-acyltransferase (EC 2.3.1.15), no gene assigned.
- 1-isohexadecanoyl-sn-glycerol 3-phosphate (14-methyl-pentadecanoyl, iso-C16) + fa6coa,Iso-C16:0 CoA Isohexadecanoyl-CoA => CoA + H+ + 1,2-diisohexadecanoyl-sn-glycerol 3-phosphate (14-methyl-pentadecanoyl, iso-C16) in the cytoplasm. isohexadecanoyl-1-acylglycerol-3-phosphate O-acyltransferase (EC 2.3.1.51), encoded by HMPREF9999_RS02365.
- CTP + H+ + 1,2-diisohexadecanoyl-sn-glycerol 3-phosphate (14-methyl-pentadecanoyl, iso-C16) => CDP-1,2-diisohexadecanoylglycerol (14-methyl-pentadecanoyl, iso-C16) + Diphosphate in the cytoplasm. isohexadecanoyl-phosphatidate cytidylyltransferase (EC 2.7.7.41), encoded by HMPREF9999_RS01840.
- CDP-1,2-diisohexadecanoylglycerol (14-methyl-pentadecanoyl, iso-C16) + L-serine => CMP + H+ + Phosphatidylserine (14-methyl-pentadecanoyl, iso-C16) in the cytoplasm. isohexadecanoyl-CDPdiacylglycerol-serine O-phosphatidyltransferase (EC 2.7.8.8), encoded by HMPREF9999_RS04690.
- H+ + Phosphatidylserine (14-methyl-pentadecanoyl, iso-C16) => CO2 + Phosphatidylethanolamine (14-methyl-pentadecanoyl, iso-C16) in the cytoplasm. isohexadecanoyl-phosphatidylserine decarboxylase (EC 4.1.1.65), encoded by HMPREF9999_RS04685.
- 1-anteisopentadecanoyl-sn-glycerol 3-phosphate (12-methyl-tetradecanoyl, anteiso-C15) + fa4coa,Anteiso-C15:0 CoA Anteisopentadecanoyl-CoA => CoA + H+ + 1,2-dianteisopentadecanoyl-sn-glycerol 3-phosphate (12-methyl-tetradecanoyl, anteiso-C15) in the cytoplasm. anteisopentadecanoyl-1-acylglycerol-3-phosphate O-acyltransferase (EC 2.3.1.51), encoded by HMPREF9999_RS02365.
- CTP + H+ + 1,2-dianteisopentadecanoyl-sn-glycerol 3-phosphate (12-methyl-tetradecanoyl, anteiso-C15) => CDP-1,2-dianteisopentadecanoylglycerol (12-methyl-tetradecanoyl, anteiso-C15) + Diphosphate in the cytoplasm. anteisopentadecanoyl-phosphatidate cytidylyltransferase (EC 2.7.7.41), encoded by HMPREF9999_RS01840.
- CDP-1,2-dianteisopentadecanoylglycerol (12-methyl-tetradecanoyl, anteiso-C15) + L-serine => CMP + H+ + Phosphatidylserine (12-methyl-tetradecanoyl, anteiso-C15) in the cytoplasm. anteisopentadecanoyl-CDPdiacylglycerol-serine O-phosphatidyltransferase (EC 2.7.8.8), encoded by HMPREF9999_RS04690.
- H+ + Phosphatidylserine (12-methyl-tetradecanoyl, anteiso-C15) => CO2 + Phosphatidylethanolamine (12-methyl-tetradecanoyl, anteiso-C15) in the cytoplasm. anteisopentadecanoyl-phosphatidylserine decarboxylase (EC 4.1.1.65), encoded by HMPREF9999_RS04685.
- 1-anteisoheptadecanoyl-sn-glycerol 3-phosphate (14-methyl-hexadecanoyl, anteiso-C17) + fa12coa,Anteiso-C17:0 CoA Anteisoheptadecanoyl-CoA => CoA + 1,2-dianteisoheptadecanoyl-sn-glycerol 3-phosphate (14-methyl-hexadecanoyl, anteiso-C17) in the cytoplasm. anteisoheptadecanoyl-1-acylglycerol-3-phosphate O-acyltransferase (EC 2.3.1.51), encoded by HMPREF9999_RS02365.
- CTP + H+ + 1,2-dianteisoheptadecanoyl-sn-glycerol 3-phosphate (14-methyl-hexadecanoyl, anteiso-C17) => CDP-1,2-dianteisoheptadecanoylglycerol (14-methyl-hexadecanoyl, anteiso-C17) + Diphosphate in the cytoplasm. anteisoheptadecanoyl-phosphatidate cytidylyltransferase (EC 2.7.7.41), encoded by HMPREF9999_RS01840.
- CDP-1,2-dianteisoheptadecanoylglycerol (14-methyl-hexadecanoyl, anteiso-C17) + Glycerol 3-phosphate => CMP + H+ + Phosphatidylglycerophosphate (14-methyl-hexadecanoyl, anteiso-C17) in the cytoplasm. anteisoheptadecanoyl-CDPdiacylglycerolsn-glycerol-3-phosphate 3-phosphatidyltransferase (EC 2.7.8.5), no gene assigned.
- H2O + Phosphatidylglycerophosphate (14-methyl-hexadecanoyl, anteiso-C17) => Phosphatidylglycerol (14-methyl-hexadecanoyl, anteiso-C17) + phosphate in the cytoplasm. anteisoheptadecanoyl-Phosphatidylglycerophosphate phosphohydrolase (EC 3.1.3.27), no gene assigned.
- CDP-1,2-dianteisoheptadecanoylglycerol (14-methyl-hexadecanoyl, anteiso-C17) + L-serine => CMP + H+ + Phosphatidylserine (14-methyl-hexadecanoyl, anteiso-C17) in the cytoplasm. anteisoheptadecanoyl-CDPdiacylglycerol-serine O-phosphatidyltransferase (EC 2.7.8.8), encoded by HMPREF9999_RS04690.
- H+ + Phosphatidylserine (14-methyl-hexadecanoyl, anteiso-C17) => CO2 + Phosphatidylethanolamine (14-methyl-hexadecanoyl, anteiso-C17) in the cytoplasm. anteisoheptadecanoyl-phosphatidylserine decarboxylase (EC 4.1.1.65), encoded by HMPREF9999_RS04685.
- fa12coa,Anteiso-C17:0 CoA Anteisoheptadecanoyl-CoA + Glycerol 3-phosphate => 1-anteisoheptadecanoyl-sn-glycerol 3-phosphate (14-methyl-hexadecanoyl, anteiso-C17) + CoA in the cytoplasm. anteisoheptadecanoyl-glycerol-3-phosphate O-acyltransferase (EC 2.3.1.15), no gene assigned.
- CTP + H+ + 1,2-didodecanoyl-sn-glycerol 3-phosphate => CDP-1,2-didodecanoylglycerol + Diphosphate in the cytoplasm. CDP-diacylglycerol synthetase (n-C12:0) (EC 2.7.7.41), encoded by HMPREF9999_RS01840.
- CDP-1,2-didodecanoylglycerol + L-serine => CMP + H+ + phosphatidylserine (didodecanoyl, n-C12:0) in the cytoplasm. Phosphatidylserine syntase (n-C12:0) (EC 2.7.8.8), encoded by HMPREF9999_RS04690.
- H+ + phosphatidylserine (didodecanoyl, n-C12:0) => CO2 + phosphatidylethanolamine (didodecanoyl, n-C12:0) in the cytoplasm. Phosphatidylserine decarboxylase (n-C12:0) (EC 4.1.1.65), encoded by HMPREF9999_RS04685.
- 1-tetradecanoyl-sn-glycerol 3-phosphate + Myristoyl-ACP (n-C14:0ACP) => acyl carrier protein + 1,2-ditetradecanoyl-sn-glycerol 3-phosphate in the cytoplasm. 1-tetradecanoyl-sn-glycerol 3-phosphate O-acyltransferase (n-C14:0) (EC 2.3.1.51), encoded by HMPREF9999_RS02365.
- 1-tetradec-7-enoyl-sn-glycerol 3-phosphate + cis-tetradec-7-enoyl-[acyl-carrier protein] (n-C14:1) => acyl carrier protein + 1,2-ditetradec-7-enoyl-sn-glycerol 3-phosphate in the cytoplasm. 1-tetradec-7-enoyl-sn-glycerol 3-phosphate O-acyltransferase (n-C14:1) (EC 2.3.1.51), encoded by HMPREF9999_RS02365.
- CTP + H+ + 1,2-ditetradec-7-enoyl-sn-glycerol 3-phosphate => CDP-1,2-ditetradec-7-enoylglycerol + Diphosphate in the cytoplasm. CDP-diacylglycerol synthetase (n-C14:1) (EC 2.7.7.41), encoded by HMPREF9999_RS01840.
- CDP-1,2-ditetradec-7-enoylglycerol + L-serine => CMP + H+ + phosphatidylserine (ditetradec-7-enoyl, n-C14:1) in the cytoplasm. Phosphatidylserine syntase (n-C14:1) (EC 2.7.8.8), encoded by HMPREF9999_RS04690.
- H+ + phosphatidylserine (ditetradec-7-enoyl, n-C14:1) => CO2 + phosphatidylethanolamine (ditetradec-7-enoyl, n-C14:1) in the cytoplasm. Phosphatidylserine decarboxylase (n-C14:1) (EC 4.1.1.65), encoded by HMPREF9999_RS04685.
- 1-hexadecanoyl-sn-glycerol 3-phosphate + Palmitoyl-ACP (n-C16:0ACP) => acyl carrier protein + 1,2-dihexadecanoyl-sn-glycerol 3-phosphate in the cytoplasm. 1-hexadecanoyl-sn-glycerol 3-phosphate O-acyltransferase (n-C16:0) (EC 2.3.1.51), encoded by HMPREF9999_RS02365.
- 1-hexadec-9-enoyl-sn-glycerol 3-phosphate + cis-hexadec-9-enoyl-[acyl-carrier protein] (n-C16:1) => acyl carrier protein + 1,2-dihexadec-9-enoyl-sn-glycerol 3-phosphate in the cytoplasm. 1-hexadec-7-enoyl-sn-glycerol 3-phosphate O-acyltransferase (n-C16:1) (EC 2.3.1.51), encoded by HMPREF9999_RS02365.
- CTP + H+ + 1,2-dihexadec-9-enoyl-sn-glycerol 3-phosphate => CDP-1,2-dihexadec-9-enoylglycerol + Diphosphate in the cytoplasm. CDP-diacylglycerol synthetase (n-C16:1) (EC 2.7.7.41), encoded by HMPREF9999_RS01840.
- CDP-1,2-dihexadec-9-enoylglycerol + L-serine => CMP + H+ + phosphatidylserine (dihexadec-9-enoyl, n-C16:1) in the cytoplasm. Phosphatidylserine syntase (n-C16:1) (EC 2.7.8.8), encoded by HMPREF9999_RS04690.
- H+ + phosphatidylserine (dihexadec-9-enoyl, n-C16:1) => CO2 + phosphatidylethanolamine (dihexadec-9enoyl, n-C16:1) in the cytoplasm. Phosphatidylserine decarboxylase (n-C16:1) (EC 4.1.1.65), encoded by HMPREF9999_RS04685.
- 1-octadec-11-enoyl-sn-glycerol 3-phosphate + cis-octadec-11-enoyl-[acyl-carrier protein] (n-C18:1) => acyl carrier protein + 1,2-dioctadec-11-enoyl-sn-glycerol 3-phosphate in the cytoplasm. 1-octadec-7-enoyl-sn-glycerol 3-phosphate O-acyltransferase (n-C18:1) (EC 2.3.1.51), encoded by HMPREF9999_RS02365.
- CTP + H+ + 1,2-dioctadec-11-enoyl-sn-glycerol 3-phosphate => CDP-1,2-dioctadec-11-enoylglycerol + Diphosphate in the cytoplasm. CDP-diacylglycerol synthetase (n-C18:1) (EC 2.7.7.41), encoded by HMPREF9999_RS01840.
- CDP-1,2-dioctadec-11-enoylglycerol + L-serine => CMP + H+ + phosphatidylserine (dioctadec-11-enoyl, n-C18:1) in the cytoplasm. Phosphatidylserine syntase (n-C18:1) (EC 2.7.8.8), encoded by HMPREF9999_RS04690.
- H+ + phosphatidylserine (dioctadec-11-enoyl, n-C18:1) => CO2 + phosphatidylethanolamine (dioctadec-11-enoyl, n-C18:1) in the cytoplasm. Phosphatidylserine decarboxylase (n-C18:1) (EC 4.1.1.65), encoded by HMPREF9999_RS04685.
- Glycerol 3-phosphate + Octadecanoyl-ACP (n-C18:0ACP) => 1-octadecanoyl-sn-glycerol 3-phosphate + acyl carrier protein in the cytoplasm. glycerol-3-phosphate acyltransferase (C18:0) (EC 2.3.1.15), no gene assigned.
- 1-octadecanoyl-sn-glycerol 3-phosphate + Octadecanoyl-ACP (n-C18:0ACP) => acyl carrier protein + 1,2-dioctadecanoyl-sn-glycerol 3-phosphate in the cytoplasm. 1-octadecanoyl-sn-glycerol 3-phosphate O-acyltransferase (n-C18:0) (EC 2.3.1.51), encoded by HMPREF9999_RS02365.
- Glycerol 3-phosphate + NAD+ <=> Dihydroxyacetone phosphate + H+ + NADH in the cytoplasm. Glycerol-3-Phosphate Dehydrogenase (NAD) (EC 1.1.1.94), encoded by HMPREF9999_RS01035.

Genes: HMPREF9999_RS06535, HMPREF9999_RS02365, HMPREF9999_RS01840, HMPREF9999_RS01035, HMPREF9999_RS04685, HMPREF9999_RS04690